Organism: Candidatus Rickettsiella viridis. Proteins placed by automatic annotation (unreviewed entries).

Sub-pathway: phosphatidylethanolamine from CDP-diacylglycerol
Step 2 of 2: phosphatidylserine decarboxylase (EC 4.1.1.65). Genes: psd (RVIR1_01110, A0A2Z5UUH6)
  a 1,2-diacyl-sn-glycero-3-phospho-L-serine + H(+) = a 1,2-diacyl-sn-glycero-3-phosphoethanolamine + CO2 [RHEA:20828]

Pathway: phosphatidylethanolamine biosynthesis (phospholipid metabolism) in Candidatus Rickettsiella viridis.
